Organism: Pseudosulfitobacter pseudonitzschiae SMR1, genome GCF_002222635.1 (Alphaproteobacteria); 6 of 8 orthologous groups of one pathway present.

- MET3, Sulfate adenylyltransferase small subunit (COG2046; EC 2.7.7.4): SULPSESMR1_RS11790 (WP_089421001.1, 572 aa)
- CysC, Adenylylsulfate kinase (COG0529; EC 2.7.1.25): SULPSESMR1_RS11790 (WP_089421001.1, 572 aa)
- CysH, Phosphoadenylyl sulfate (PAPS) reductase (COG0175; EC 1.8.4.8): SULPSESMR1_RS05720 (WP_089419949.1, 256 aa)
- CysI, Sulfite reductase beta subunit (hemoprotein) (COG0155; EC 1.8.1.2): SULPSESMR1_RS05725 (WP_089419950.1, 555 aa), SULPSESMR1_RS13790 (WP_089421346.1, 377 aa)
- CysE, Serine acetyltransferase (COG1045; EC 2.3.1.30): SULPSESMR1_RS05455 (WP_089419902.1, 271 aa)
- CysK, Cysteine synthase (COG0031; EC 2.5.1.47): SULPSESMR1_RS07155 (WP_089420200.1, 344 aa)
Not found in this genome: CysN (COG2895), CysJ (COG0369)

Pathway or system: Cysteine biosynthesis.
